A KEGG organism pathway
Organism: Methylotuvimicrobium buryatense (Prokaryotes > Bacteria > other Gammaproteobacteria > Methylotuvimicrobium)
Genes are placed on KEGG's reference pathway by orthology. The organism may not use every step.

Reaction sequence 1
(1) Pyruvate + Thiamin diphosphate => 2-(alpha-Hydroxyethyl)thiamine diphosphate. Pyruvate + Thiamin diphosphate <=> 2-(alpha-Hydroxyethyl)thiamine diphosphate + CO2 (R00014, EC 1.2.4.1). Catalysed by pyruvate dehydrogenase E1 component: aceE (EQU24_06095).
(2) 2-(alpha-Hydroxyethyl)thiamine diphosphate + Enzyme N6-(lipoyl)lysine <=> [Dihydrolipoyllysine-residue acetyltransferase] S-acetyldihydrolipoyllysine + Thiamin diphosphate (R03270, EC 1.2.4.1). Catalysed by pyruvate dehydrogenase E1 component: aceE.
(3) [Dihydrolipoyllysine-residue acetyltransferase] S-acetyldihydrolipoyllysine <=> Acetyl-CoA + Enzyme N6-(dihydrolipoyl)lysine. Acetyl-CoA + Enzyme N6-(dihydrolipoyl)lysine <=> CoA + [Dihydrolipoyllysine-residue acetyltransferase] S-acetyldihydrolipoyllysine (R02569, EC 2.3.1.12). Catalysed by pyruvate dehydrogenase E2 component (dihydrolipoyllysine-residue acetyltransferase): aceF (EQU24_06090).
- Alternative to steps 1-3: Pyruvate => Acetyl-CoA. Pyruvate + CoA + NAD+ <=> Acetyl-CoA + CO2 + NADH + H+ (R00209, EC 1.2.1.104). Catalysed by pyruvate dehydrogenase E1 component: aceE; dihydrolipoyl dehydrogenase: lpdA (EQU24_06085), lpdA (EQU24_11665); pyruvate dehydrogenase E2 component (dihydrolipoyllysine-residue acetyltransferase): aceF. Alternatively: 2 Reduced ferredoxin + Acetyl-CoA + CO2 + 2 H+ <=> 2 Oxidized ferredoxin + Pyruvate + CoA (R01196, EC 1.2.7.1, 1.2.7.11). Catalysed by 2-oxoglutarate/2-oxoacid ferredoxin oxidoreductase subunit alpha: EQU24_20920; 2-oxoglutarate/2-oxoacid ferredoxin oxidoreductase subunit beta: EQU24_20925; pyruvate-ferredoxin/flavodoxin oxidoreductase: EQU24_19925. Alternatively: Pyruvate + CoA + Oxidized flavodoxin <=> Acetyl-CoA + CO2 + Reduced flavodoxin (R10866, EC 1.2.8.1). Catalysed by pyruvate-ferredoxin/flavodoxin oxidoreductase: EQU24_19925.
(4) Enzyme N6-(dihydrolipoyl)lysine <=> Enzyme N6-(lipoyl)lysine. Enzyme N6-(dihydrolipoyl)lysine + NAD+ <=> Enzyme N6-(lipoyl)lysine + NADH + H+ (R07618, EC 1.8.1.4). Catalysed by dihydrolipoyl dehydrogenase: lpdA.

Reaction sequence 2
(1) Acetyl-CoA <=> Acetyl phosphate. Acetyl-CoA + Orthophosphate <=> CoA + Acetyl phosphate (R00230, EC 2.3.1.8). Catalysed by phosphate acetyltransferase: EQU24_05835.
(2) Acetyl phosphate <=> Acetate. ATP + Acetate <=> ADP + Acetyl phosphate (R00315, EC 2.7.2.1). Catalysed by acetate kinase: EQU24_07890.

Further reactions
- Pyruvate <=> Phosphoenolpyruvate. ATP + Pyruvate + Orthophosphate <=> AMP + Phosphoenolpyruvate + Diphosphate (R00206, EC 2.7.9.1). Catalysed by pyruvate, orthophosphate dikinase: EQU24_06435.
- Oxaloacetate <=> (S)-Malate. (S)-Malate + NAD+ <=> Oxaloacetate + NADH + H+ (R00342, EC 1.1.1.37). Catalysed by malate dehydrogenase: EQU24_04575.
- Pyruvate <=> Phosphoenolpyruvate. ATP + Pyruvate + H2O <=> AMP + Phosphoenolpyruvate + Orthophosphate (R00199, EC 2.7.9.2). Catalysed by pyruvate, water dikinase: EQU24_13800.
- Phosphoenolpyruvate => Pyruvate. ATP + Pyruvate <=> ADP + Phosphoenolpyruvate (R00200, EC 2.7.1.40). Catalysed by pyruvate kinase: EQU24_13675, pyk (EQU24_15290).
- Acetyl phosphate => Acetate. Acetyl phosphate + H2O <=> Acetate + Orthophosphate (R00317, EC 3.6.1.7). Catalysed by acylphosphatase: EQU24_16785.
- Acetate <=> Acetyl adenylate. ATP + Acetate <=> Diphosphate + Acetyl adenylate (R00316, EC 6.2.1.1). Catalysed by acetyl-CoA synthetase: acs (EQU24_07820).
- Acetyl adenylate <=> Acetyl-CoA. Acetyl adenylate + CoA <=> AMP + Acetyl-CoA (R00236, EC 6.2.1.1). Catalysed by acetyl-CoA synthetase: acs.
- Acetyl-CoA => (R)-2-Hydroxybutane-1,2,4-tricarboxylate. Acetyl-CoA + H2O + 2-Oxoglutarate <=> (R)-2-Hydroxybutane-1,2,4-tricarboxylate + CoA (R00271, EC 2.3.3.14). Catalysed by homocitrate synthase NifV: nifV (EQU24_17350).
- (S)-Malate <=> Pyruvate. (S)-Malate + NAD+ <=> Pyruvate + CO2 + NADH + H+ (R00214, EC 1.1.1.38). Catalysed by malate dehydrogenase (oxaloacetate-decarboxylating): EQU24_04695.
- Pyruvate => Oxaloacetate. ATP + Pyruvate + HCO3- <=> ADP + Orthophosphate + Oxaloacetate (R00344, EC 6.4.1.1). Catalysed by pyruvate carboxylase subunit A: EQU24_05850; pyruvate carboxylase subunit B: oadA (EQU24_05845).
- Acetyl-CoA => Malonyl-CoA. ATP + Acetyl-CoA + HCO3- <=> ADP + Orthophosphate + Malonyl-CoA (R00742, EC 6.4.1.2). Catalysed by acetyl-CoA carboxylase, biotin carboxylase subunit: accC (EQU24_12700); acetyl-CoA carboxylase carboxyl transferase subunit alpha: accA (EQU24_18205); acetyl-CoA carboxylase carboxyl transferase subunit beta: EQU24_13200; acetyl-CoA carboxylase biotin carboxyl carrier protein: EQU24_12695.
- Acetyl-CoA => alpha-Isopropylmalate. alpha-Isopropylmalate + CoA <=> Acetyl-CoA + 3-Methyl-2-oxobutanoic acid + H2O (R01213, EC 2.3.3.13). Catalysed by 2-isopropylmalate synthase: EQU24_04080.
- Phosphoenolpyruvate => Pyruvate. Nucleoside triphosphate + Pyruvate <=> NDP + Phosphoenolpyruvate (R02320, EC 2.7.1.40). Catalysed by pyruvate kinase: EQU24_13675, pyk.
- Oxaloacetate <=> Phosphoenolpyruvate. Diphosphate + Oxaloacetate <=> Orthophosphate + Phosphoenolpyruvate + CO2 (R00346, EC 4.1.1.38). Catalysed by phosphoenolpyruvate carboxykinase (diphosphate): EQU24_11045.
- Oxaloacetate => Pyruvate. Oxaloacetate + 2 Sodium cation <=> Pyruvate + CO2 + 2 Sodium cation (R12212, EC 7.2.4.2). Catalysed by oxaloacetate decarboxylase (Na+ extruding) subunit alpha: oadA (EQU24_19170); oxaloacetate decarboxylase (Na+ extruding) subunit gamma: EQU24_07060; carboxybiotin decarboxylase: EQU24_19175.
- (S)-Malate <=> Fumarate. (S)-Malate <=> Fumarate + H2O (R01082, EC 4.2.1.2). Catalysed by fumarate hydratase, class I: EQU24_08335; fumarate hydratase, class II: EQU24_01795.
- (S)-Lactate <=> Pyruvate. (S)-Lactate + NAD+ <=> Pyruvate + NADH + H+ (R00703, EC 1.1.1.27). Catalysed by L-lactate dehydrogenase: EQU24_19220.
- (R)-S-Lactoylglutathione => (R)-Lactate. (R)-S-Lactoylglutathione + H2O <=> Glutathione + (R)-Lactate (R01736, EC 3.1.2.6). Catalysed by hydroxyacylglutathione hydrolase: EQU24_01785, gloB (EQU24_06035).
- (R)-S-Lactoylglutathione <=> Methylglyoxal. (R)-S-Lactoylglutathione <=> Glutathione + Methylglyoxal (R02530, EC 4.4.1.5). Catalysed by lactoylglutathione lyase: EQU24_10120.
- Ethanol <=> Acetaldehyde. Ethanol + 2 Ferricytochrome cL <=> Acetaldehyde + 2 Ferrocytochrome cL + 2 H+ (R09127, EC 1.1.2.7). Catalysed by methanol dehydrogenase (cytochrome c) subunit 1: EQU24_18145; methanol dehydrogenase (cytochrome c) subunit 2: EQU24_18130.

Name of this pathway: Pyruvate metabolism - Methylotuvimicrobium buryatense
KEGG pathway mbur00620
Class: Metabolism > Carbohydrate metabolism

Modules complete in this genome
- Phosphate acetyltransferase-acetate kinase pathway, acetyl-CoA => acetate (M00579)
- Pyruvate oxidation, pyruvate => acetyl-CoA (M00307)
